KBase model GCF_000192845.1: Amino sugar and nucleotide sugar metabolism
Organism: Sphingobacterium sp. 21
13 reactions and 23 genes.
The model file names no subsystems; reactions are grouped by the subsystem or pathway that their identifiers have in BiGG, VMH, KEGG or MetaCyc, so a group may be only a fragment of its pathway.

reaction | equation | compartment | EC | gene rule | PMID
N-Acetylneuraminate pyruvate-lyase (N-acetyl-D-mannosamine-forming) | Neu5Ac ⇌ Pyruvate + N-Acetyl-D-mannosamine | cytosol | 2.7.1.59, 4.1.3.3, 4.2.1.66 | SPH21_RS22645 | -
N-acetyl-D-glucosamine 2-epimerase | N-Acetyl-D-glucosamine ⇌ N-Acetyl-D-mannosamine | cytosol | 2.7.1.59, 5.1.3.8 | SPH21_RS00545 and SPH21_RS04580 | -
CTP:N-acetylneuraminate cytidylyltransferase | CTP + Neu5Ac → PPi + H+ + CMP-N-acetylneuraminate | cytosol | 2.7.7.43 | SPH21_RS08995 | -
UDP-N-acetyl-D-glucosamine 2-epimerase | H2O + UDP-N-acetylglucosamine → UDP + N-Acetyl-D-mannosamine | cytosol | 3.2.1.183, 5.1.3.14 | SPH21_RS08985 and SPH21_RS09045 | -
UDP-N-acetyl-D-glucosamine 4-epimerase | UDP-N-acetylglucosamine ⇌ UDP-N-acetyl-D-galactosamine | cytosol | 5.1.3.2, 5.1.3.7 | SPH21_RS05155 and SPH21_RS09055 and SPH21_RS24630 | -
N-Acetyl-D-glucosamine-6-phosphate amidohydrolase | H2O + N-Acetyl-D-glucosamine 6-phosphate ⇌ Acetate + D-Glucosamine phosphate | cytosol | 3.5.1.25 | SPH21_RS14150 and SPH21_RS20425 | -
D-glucosamine-6-phosphate aminohydrolase (ketol isomerizing) | H2O + D-Glucosamine phosphate → NH3 + D-fructose-6-phosphate | cytosol | 3.5.99.6 | SPH21_RS07445 and SPH21_RS01830 | -
D-Glucosamine 1-phosphate 1,6-phosphomutase | D-Glucosamine1-phosphate ⇌ D-Glucosamine phosphate | cytosol | 5.4.2.10 | SPH21_RS19835 | -
UDP-N-acetyl-D-glucosamine 2-epimerase | UDP-N-acetylglucosamine ⇌ UDP-N-acetyl-D-mannosamine | cytosol | 5.1.3.14 | SPH21_RS08985 and SPH21_RS09045 | -
UDP-N-acetylmuramate:NADP+ oxidoreductase | NADP + UDP-MurNAc ⇌ NADPH + H+ + UDP-N-acetylglucosamine enolpyruvate | cytosol | 1.1.1.158, 1.3.1.98 | SPH21_RS08415 | -
Phosphoenolpyruvate:UDP-N-acetyl-D-glucosamine 1-carboxyvinyl-transferase | UDP-N-acetylglucosamine + Phosphoenolpyruvate ⇌ Phosphate + UDP-N-acetylglucosamine enolpyruvate | cytosol | 2.5.1.7 | SPH21_RS14575 | -
chitobiose N-acetylglucosaminohydrolase | H2O + Chitobiose → 2 N-Acetyl-D-glucosamine | cytosol | 3.2.1.52 | SPH21_RS03255 and SPH21_RS18775 and SPH21_RS03880 and SPH21_RS03210 and SPH21_RS05325 and SPH21_RS03260 and SPH21_RS03875 | -
Acetyl-CoA:D-glucosamine-1-phosphate N-acetyltransferase | Acetyl-CoA + D-Glucosamine1-phosphate → CoA + H+ + N-Acetyl-D-glucosamine1-phosphate | cytosol | 2.3.1.157 | - | -